Two-component system - Aliarcobacter thereius
KEGG pathway athr02020
Organism: Aliarcobacter thereius (Prokaryotes > Bacteria > Campylobacterota > Aliarcobacter)
Derived from the reference map by orthology, which does not show that the pathway is active here.
Class: Environmental Information Processing > Signal transduction

Two-component signal transduction systems enable bacteria to sense, respond, and adapt to changes in their environment or in their intracellular state. Each two-component system consists of a sensor protein-histidine kinase (HK) and a response regulator (RR). In the prototypical two-component pathway, the sensor HK phosphorylates its own conserved His residue in response to a signal(s) in the environment. Subsequently, the phosphoryl group of HK is transferred onto a specific Asp residue on the RR. The activated RR can then effect changes in cellular physiology, often by regulating gene expression. Two-component pathways thus often enable cells to sense and respond to stimuli by inducing changes in transcription.

[Interactions and regulation (reference wiring, genes placed by orthology)]
  The complex of cheA + ATH_0415 [mcp] group (ATH_0415 [mcp], ATH_0667 [mcp], ATH_0194 [mcp], ATH_0331 [mcp], ATH_0561 [mcp], ATH_0638 [mcp], ATH_0641 [mcp], ATH_0681 [mcp], ATH_0764 [mcp], ATH_1011 [mcp], ATH_1321 [mcp], ATH_1361 [mcp], ATH_1490 [mcp], ATH_1726 [mcp], ATH_1933 [mcp]) + cheW activates cheY1/cheY2, cheB and cheV by phosphorylation.
  cheB inhibits ATH_0415 [mcp] group by demethylation.
  cheR activates ATH_0415 [mcp] group by methylation.

[Genes]
  pstS (ATH_0078): phosphate ABC transporter, periplasmic phosphate-binding protein [K02040]
  htrA (ATH_1772): periplasmic heat shock serine protease HtrA, Do family [K04771; EC 3.4.21.107]
  ATH_0061: outer membrane efflux protein, TolC family, putative CusC [K07796]
  ATH_0062: putative copper/silver efflux system, membrane fusion protein CusB [K07798]
  ATH_0063: CusA family copper/silver efflux pump [K07787]
  flaA (ATH_1853): flagellin [K02406]
  flaB (ATH_1854): flagellin [K02406]
  motA (ATH_1623): flagellar motor stator protein [K02556]
  dnaA (ATH_0001): chromosomal replication initiator protein [K02313]
  ATH_0462: putative CoA ester lyase [K01644; EC 4.1.3.34]
  ATH_0465: putative (3S)-malyl-CoA thioesterase [K01644; EC 4.1.3.34]
  fdhO (ATH_0830): formate dehydrogenase N, cytochrome b-556 subunit [K08350]
  ATH_0205: nitrogen regulatory protein P-II, GlnB/GlnK [K04751]
  glnA (ATH_0496): glutamine synthetase [K01915; EC 6.3.1.2]
  hydC (ATH_1841): [Ni-Fe] hydrogenase, cytochrome b subunit [K03620]
  cheR (ATH_0958): MCP protein methyltransferase [K00575; EC 2.1.1.80]
  ATH_0194: 4HB sensor-containing MCP-domain signal transduction protein [K03406]
  ATH_0331: Cache sensor-containing MCP-domain signal transduction protein [K03406]
  ATH_0415: MCP-domain signal transduction protein [K03406, K05874]
  ATH_0561: MCP-domain signal transduction protein (DUF3365 domain) [K03406]
  ATH_0638: Cache sensor-containing MCP-domain signal transduction protein [K03406]
  ATH_0641: Cache sensor-containing MCP-domain signal transduction protein [K03406]
  ATH_0667: MCP-domain signal transduction protein [K03406, K05877]
  ATH_0681: MCP-domain signal transduction protein [K03406]
  ATH_0764: MCP-domain signal transduction protein [K03406]
  ATH_1011: Cache sensor-containing MCP-domain signal transduction protein (chemoreceptor zinc-binding domain) [K03406]
  ATH_1321: MCP-domain signal transduction protein [K03406]
  ATH_1361: Cache sensor-containing MCP-domain signal transduction protein [K03406]
  ATH_1490: Cache sensor-containing MCP-domain signal transduction protein [K03406]
  ATH_1726: Cache sensor-containing MCP-domain signal transduction protein [K03406]
  ATH_1933: MCP-domain signal transduction protein [K03406]
  cheW (ATH_1596): purine-binding chemotaxis protein CheW [K03408]
  cheA (ATH_0959): chemotaxis sensory histidine kinase [K03407; EC 2.7.13.3]
  cheY1 (ATH_0348): chemotaxis regulatory protein [K03413]
  cheY2 (ATH_0960): chemotaxis regulatory protein [K03413]
  cheB (ATH_0956): MCP protein-glutamate methylesterase (signal receiver domain) [K03412; EC 3.1.1.61, 3.5.1.44]
  cheV (ATH_0724): chemotaxis signal transduction protein CheV [K03415]
  ATH_0835: TRAP transporter, substrate binding protein, DctP family [K11688]
  ATH_0836: TRAP transporter, small permease subunit [K11689]
  ATH_0837: TRAP transporter, large permease subunit [K11690]
  petA (ATH_0289): ubiquinol cytochrome c oxidoreductase PetABC, 2Fe-2S subunit [K00411; EC 7.1.1.8]
  petB (ATH_0288): ubiquinol cytochrome c oxidoreductase PetABC, cytochrome b subunit [K00412]
  petC (ATH_0287): ubiquinol cytochrome c oxidoreductase PetABC, membrane-bound cytochrome c subunit [K00413]
  cccA1 (ATH_0424): periplasmic monoheme cytochrome c553 [K08738]
  cccA2 (ATH_1090): periplasmic monoheme cytochrome c553 [K08738]
  ccoN (ATH_0243): cytochrome c oxidase CcoNOPQ, cbb3-type, subunit I [K00404; EC 7.1.1.9]
  ccoO (ATH_0244): cytochrome c oxidase CcoNOPQ, cbb3-type, membrane-bound monoheme cytochrome c subunit II [K00405]
  ccoQ (ATH_0245): cytochrome c oxidase CcoNOPQ, cbb3-type, subunit IV [K00407]
  ccoP (ATH_0246): cytochrome c oxidase CcoNOPQ, cbb3-type, membrane-bound monoheme cytochrome c subunit III [K00406]
  ATH_0515: RND family efflux system, outer membrane channel protein, TolC family [K12340]
  ATH_0571: RND family efflux system, outer membrane channel protein, TolC family [K12340]
  ATH_0647: RND family efflux system, outer membrane channel protein, TolC family [K12340]

[Compounds on the reference map, across all species]
Oxygen; Orthophosphate; L-Glutamate; D-Glucose; Manganese; Oxaloacetate; Zinc cation; Succinate; L-Aspartate; L-Glutamine; Copper; Nitrite; D-Glucose 6-phosphate; Fumarate; (S)-Malate; Citrate; Acetoacetate; CO; Potassium cation; Nitrate; Hydrogen; Nickel; Magnesium cation; Ubiquinone; Nitric oxide; L-Noradrenaline; Nitrogen; L-Adrenaline; Menaquinone; L-Fucose; Trimethylamine N-oxide; Bacitracin; Tetrathionate; (3R)-3-Hydroxydodecanoyl-[acyl-carrier protein]; 2-Demethylmenaquinone; Fe-enterobactin; Vancomycin; Lead; Polymyxin B; N-(3-(S)-Hydroxybutyryl)homoserine lactone; 3-Hydroxy-palmitic acid methyl ester; Ramoplanin A2; Colistin sulfate; Fe3+; AI-2; 3',5'-Cyclic diGMP; CAI-1; 12-Methyltetradecanoic acid; cis-11-Methyl-2-dodecenoic acid; AIP-1; CSP; AIP-2; AIP-3; AIP-4; AgrD1 peptide

[Related pathways]
  Oxidative phosphorylation; Peptidoglycan biosynthesis; Nitrogen metabolism; Bacterial chemotaxis; Flagellar assembly; Bacterial secretion system
